Organism: Candidatus Accumulibacter phosphatis. Proteins placed by automatic annotation (unreviewed entries).

Member: cysteine desulfurase (EC 2.8.1.7). Genes: iscS (ACCUM_3383, A0A5S4EP87)
  (sulfur carrier)-H + L-cysteine = (sulfur carrier)-SH + L-alanine [RHEA:43892]

Pathway: iron-sulfur cluster biosynthesis (cofactor biosynthesis) in Candidatus Accumulibacter phosphatis.
